Proline degradation in Limnobaculum parvum HYN0051

Genome GCF_003096015.2 (Gammaproteobacteria); 2 of 2 orthologous groups present.

- AdhE, Succinate-semialdehyde dehydrogenase (COG1012; EC 1.2.1.16): HYN51_RS00175 (WP_108900995.1, 483 aa), HYN51_RS06115 (WP_108899205.1, 889 aa)
- PutA, Proline dehydrogenase (COG0506; EC 1.5.5.2): HYN51_RS08830 (WP_108899698.1, 1324 aa)
